Plant cellulose biosynthesis in Mikania micrantha

Class: Glycan metabolism. Proteins placed by automatic annotation (unreviewed entries).

Member: cellulose synthase (UDP-forming) (EC 2.4.1.12). Genes: E3N88_44194 (A0A5N6LCY6), E3N88_35889 (A0A5N6M274), E3N88_36902 (A0A5N6M5I3), E3N88_36673 (A0A5N6M741), E3N88_36703 (A0A5N6M768), E3N88_25928 (A0A5N6N645), E3N88_26413 (A0A5N6N7L9), E3N88_21927 (A0A5N6N8Y4), E3N88_22010 (A0A5N6NAB5), E3N88_19441 (A0A5N6NQL0), E3N88_15254 (A0A5N6NV45), E3N88_15722 (A0A5N6NWT8), E3N88_10716 (A0A5N6PBJ4)
  [(1->4)-beta-D-glucosyl](n) + UDP-alpha-D-glucose = [(1->4)-beta-D-glucosyl](n+1) + UDP + H(+) [RHEA:19929]
